Exchange and demand reactions in Desulfurobacterium thermolithotrophum DSM 11699
Subsystem of EMBL GEMs Desulfurobacterium thermolithotrophum DSM 11699, a genome-scale metabolic model of Desulfurobacterium thermolithotrophum DSM 11699. It holds 91 reactions.

Boundary reactions, extracellular space, both ways: H2O; H+; L-Leucine; L-alanine-D-glutamate-meso-2,6-diaminoheptanedioate; 4-Aminobenzoate; 4-Hydroxybenzaldehyde; Chloride; 4-Aminobutanoate; Acetaldehyde; Acetate; Phosphate; Ammonium; L-Asparagine; N-Acetyl-D-glucosamine(anhydrous)N-Acetylmuramic acid; Fe3+; Potassium; Methanol; Butyrate (n-C4:0); Benzaldehyde; Benzoate; Calcium; Citrate; Magnesium; Mn2+; Co2+; Zinc; Formate; Cold adapted KDO(2)-lipid (A); Oxalate; CO2; Cu2+; O2; Deoxyadenosine; Decanoate (n-C10:0); Dodecanoate (n-C12:0); Deoxyguanosine; D-Lactate; Dimethyl sulfide; Dimethyl sulfoxide; Hexadecanoate (n-C16:0); Hexadecenoate (n-C16:1); Octadecanoate (n-C18:0); Octadecenoate (n-C18:1); Tetradecanoate (n-C14:0); Ethanol; H2; Fe2+; Enterochelin; Fe-enterobactin; D-Fructose; Reduced glutathione; D-Glucuronate; Glycerol 3-phosphate; Glycerol; 4-Amino-4-deoxy-L-arabinose modified core oligosaccharide lipid A (G. metallireducens, variant 1); 4-Amino-4-deoxy-L-arabinose modified core oligosaccharide lipid A (G. metallireducens, variant 2); Hydrogen sulfide; Protoheme; 4-Hydroxyphenylacetate; Hypoxanthine; L-Isoleucine; Myo-Inositol; KDO(2)-lipid IV(A); KDO(2)-lipid (A); L-Lactate; L Methionine S oxide; Undecaprenyl diphosphate; Nitrite; UMP; Nitrate; Octanoate (n-C8:0); Phenylacetic acid; O-Phospho-L-serine; Putrescine; Pyruvate; Sulfate; L-Valine; Spermidine; Salmochelin-S4-Fe-III; Salmochelin-S4; Sulfite; Sulfur; Tetrathionate; Toluene; Thiosulfate; Tetradecenoate (n-C14:1); Trithionate; Undecaprenyl phosphate.
Boundary reactions, cytosol, leaves the system: 2-Octaprenyl-6-hydroxyphenol; 4-Hydroxy-benzyl alcohol; 5'-deoxyribose.